Organism: Anhinga rufa. Proteins placed by automatic annotation (unreviewed entries).

Sub-pathway: dUMP from dCTP (dUTP route)
Step 2 of 2: dUTP diphosphatase (EC 3.6.1.23). Genes: Dut (ANHRUF_R05992, A0A7L3G9J5)
  dUTP + H2O = dUMP + diphosphate + H(+) [RHEA:10248]

Pathway: dUMP biosynthesis (pyrimidine metabolism) in Anhinga rufa.
